Amino acid metabolism > degradation > branched-chain amino acid > acyl-CoA dehydrogenase oxidation > ETF electron transfer flavoprotein heterodimer > subunit alpha
Oryza brachyantha, MapMan bin assignment (PLAZA 5.0)

Identifier: 4.2.7.8.1.1
Parent bin: Amino acid metabolism > degradation > branched-chain amino acid > acyl-CoA dehydrogenase oxidation > ETF electron transfer flavoprotein heterodimer

Genes assigned to this bin (1):
- LOC102722387 (electron transfer flavoprotein subunit alpha, mitochondrial)
